# Glycosaminoglycan biosynthesis - keratan sulfate - Falco rusticolus (gyrfalcon)
KEGG pathway frs00533
Organism: Falco rusticolus (gyrfalcon) (Eukaryotes > Animals > Birds > Falconiformes)
Genes are placed on KEGG's reference pathway by orthology. The organism may not use every step.
Only part of this genome's gene assignments is listed here.
Class: Metabolism > Glycan biosynthesis and metabolism

[Genes]
- FUT8 (119151612): glycoprotein 6-alpha-L-fucosyltransferase [K00717; EC 2.4.1.68]
- B3GNT2 (119150065): N-acetyllactosaminide beta-1,3-N-acetylglucosaminyltransferase [K00741; EC 2.4.1.149]
- ST3GAL3 (119155437): N-acetyllactosaminide alpha-2,3-sialyltransferase (sialyltransferase 6) [K00781; EC 2.4.3.6]
- CHST1 (119150725): keratan sulfate 6-sulfotransferase 1 [K01022; EC 2.8.2.21]
- ST3GAL2 (119157932): beta-galactoside alpha-2,3-sialyltransferase (sialyltransferase 4B) [K03368; EC 2.4.3.2, 2.4.3.4]
- CHST2 (119156941): carbohydrate 6-sulfotransferase 2 [K04745; EC 2.8.2.-]
- CHST4 (119157743): carbohydrate 6-sulfotransferase 4 [K04746; EC 2.8.2.-]
- B4GALT1 (119141387): beta-1,4-galactosyltransferase 1 [K07966; EC 2.4.1.22, 2.4.1.90, 2.4.1.38, 2.4.1.-]
- B4GALT2 (119155403): beta-1,4-galactosyltransferase 2 [K07967; EC 2.4.1.22, 2.4.1.90, 2.4.1.38, 2.4.1.-]
- 119148193: beta-1,4-galactosyltransferase 3 [K07968; EC 2.4.1.90, 2.4.1.38, 2.4.1.-]
- B4GALT3 (119159221): beta-1,4-galactosyltransferase 3 [K07968; EC 2.4.1.90, 2.4.1.38, 2.4.1.-]
- B3GNT7 (119157041): beta-1,3-N-acetylglucosaminyltransferase 7 [K09664; EC 2.4.1.-]
- 119157741: carbohydrate 6-sulfotransferase 6 [K09671; EC 2.8.2.-]
